Organism: Streptomyces triticirhizae. Proteins placed by automatic annotation (unreviewed entries).

Sub-pathway: carbamoyl phosphate from L-arginine
Step 1 of 2: arginine deiminase (EC 3.5.3.6). Genes: arcA (EBN88_15940, A0A3M2LP96)
  L-arginine + H2O = L-citrulline + NH4(+) [RHEA:19597]

Pathway: L-arginine degradation via ADI pathway (amino-acid degradation) in Streptomyces triticirhizae.
